MapMan bin: Protein homeostasis > proteolysis > serine-type peptidase activities
Species: Coffea canephora
Database: MapMan bin assignment (PLAZA 5.0)
Identifier: 19.4.2
Parent bin: Protein homeostasis > proteolysis
Child terms with annotated genes: Protein homeostasis > proteolysis > serine-type peptidase activities > S8-class protease (subtilisin) families (32); Protein homeostasis > proteolysis > serine-type peptidase activities > S9-class plastidial glutamyl peptidase (CGEP) (1); Protein homeostasis > proteolysis > serine-type peptidase activities > S10-class serine carboxypeptidase (SCPL) (85); Protein homeostasis > proteolysis > serine-type peptidase activities > S1-class protease (Deg) (11); Protein homeostasis > proteolysis > serine-type peptidase activities > S16-class protease (LON) (6); Protein homeostasis > proteolysis > serine-type peptidase activities > S49-class plastidial protease (SppA) (1); Protein homeostasis > proteolysis > serine-type peptidase activities > S54-class protease (RBL)) (15); Protein homeostasis > proteolysis > serine-type peptidase activities > S28-class serine carboxypeptidase (9); Protein homeostasis > proteolysis > serine-type peptidase activities > mitochondrion Clp-type protease complex (7); Protein homeostasis > proteolysis > serine-type peptidase activities > chloroplast Clp-type protease complex (13)

Protein homeostasis > proteolysis > serine-type peptidase activities > S8-class protease (subtilisin) families (32):
Cc00_g06130, Cc00_g19100, Cc01_g00230, Cc01_g07680, Cc01_g17760, Cc02_g03700, Cc02_g07240, Cc02_g16300, Cc02_g34660, Cc02_g37030, Cc02_g37040, Cc04_g00830, Cc04_g08320, Cc04_g10400, Cc05_g09780, Cc06_g05520, Cc06_g09760, Cc06_g12230, Cc07_g06750, Cc07_g20610, Cc08_g11340, Cc09_g01240, Cc09_g07150, Cc09_g10010, Cc09_g10040,
Cc09_g10100, Cc10_g01350, Cc10_g04580, Cc10_g04600, Cc10_g04610, Cc11_g05540, Cc11_g13420

Protein homeostasis > proteolysis > serine-type peptidase activities > S9-class plastidial glutamyl peptidase (CGEP) (1):
- Cc01_g21440

Protein homeostasis > proteolysis > serine-type peptidase activities > S10-class serine carboxypeptidase (SCPL) (85):
- Cc00_g04950
- Cc00_g06340
- Cc00_g12800
- Cc00_g12810
- Cc00_g14040
- Cc00_g14050
- Cc00_g14060
- Cc00_g17780
- Cc00_g18570
- Cc00_g23530
- Cc00_g23880
- Cc00_g23900
- Cc00_g25610
- Cc00_g29300
- Cc00_g32020
- Cc00_g32550
- Cc00_g33090
- Cc00_g34410
- Cc00_g36020
- Cc01_g02440
- Cc01_g02630
- Cc01_g02650
- Cc01_g03770
- Cc01_g03780
- Cc01_g03790
- Cc01_g06020
- Cc01_g06030
- Cc01_g06040
- Cc01_g06050
- Cc01_g06060
- Cc01_g06070
- Cc01_g09140
- Cc01_g09150
- Cc01_g09160
- Cc01_g09200
- Cc01_g09210
- Cc01_g09220
- Cc01_g09230
- Cc01_g09240
- Cc01_g09250
- Cc01_g10120
- Cc01_g10430
- Cc01_g10440
- Cc01_g10450
- Cc01_g16060
- Cc02_g10850
- Cc02_g11470
- Cc02_g11490
- Cc02_g12770
- Cc02_g12780
- Cc02_g18580
- Cc02_g18590
- Cc02_g28830
- Cc02_g28840
- Cc02_g28890
- Cc02_g28900
- Cc02_g28910
- Cc02_g28930
- Cc02_g28940
- Cc02_g28950
- Cc04_g05930
- Cc06_g14520
- Cc06_g14840
- Cc07_g04220
- Cc08_g09790
- Cc08_g09800
- Cc08_g10000
- Cc09_g03750
- Cc09_g03760
- Cc09_g03770
- Cc09_g04910
- Cc10_g03960
- Cc10_g03970
- Cc10_g03980
- Cc10_g05090
- Cc10_g05100
- Cc10_g05110
- Cc10_g12870
- Cc11_g02270
- Cc11_g02570
- Cc11_g08610
- Cc11_g08630
- Cc11_g08640
- Cc11_g08650
- Cc11_g13380

Protein homeostasis > proteolysis > serine-type peptidase activities > S1-class protease (Deg) (11):
Cc00_g02520, Cc00_g10460, Cc01_g20240, Cc02_g13630, Cc04_g12960, Cc07_g02170, Cc07_g02490, Cc07_g03310, Cc07_g08150, Cc09_g04340, Cc11_g03520

Protein homeostasis > proteolysis > serine-type peptidase activities > S16-class protease (LON) (6):
Cc04_g14400, Cc08_g09870, Cc02_g35000, Cc10_g02310, Cc08_g01590, Cc00_g20990

Protein homeostasis > proteolysis > serine-type peptidase activities > S49-class plastidial protease (SppA) (1):
- Cc04_g07970

Protein homeostasis > proteolysis > serine-type peptidase activities > S54-class protease (RBL)) (15):
Cc00_g03370, Cc00_g08980, Cc00_g17690, Cc00_g29900, Cc01_g12990, Cc02_g03290, Cc02_g22440, Cc04_g06020, Cc04_g14300, Cc06_g02550, Cc06_g07110, Cc06_g19630, Cc07_g08970, Cc08_g14130, Cc09_g01990

Protein homeostasis > proteolysis > serine-type peptidase activities > S28-class serine carboxypeptidase (9):
Cc01_g03880, Cc01_g04320, Cc01_g10080, Cc01_g10090, Cc06_g06270, Cc06_g15320, Cc06_g15340, Cc07_g07530, Cc07_g10460

Protein homeostasis > proteolysis > serine-type peptidase activities > mitochondrion Clp-type protease complex (7):
- Cc02_g01540
- Cc02_g01550
- Cc02_g23730
- Cc02_g23740
- Cc08_g13400
- Cc10_g16270
- Cc10_g16280

Protein homeostasis > proteolysis > serine-type peptidase activities > chloroplast Clp-type protease complex (13):
Cc01_g21500 Cc02_g03870 Cc02_g17740 Cc02_g19750 Cc02_g34110 Cc04_g05560 Cc04_g05910 Cc04_g07410 Cc07_g08270 Cc08_g05030 Cc08_g11370 Cc08_g13440 Cc11_g12380
